MapMan bin: Protein biosynthesis > organelle machinery > plastidial ribosome > large ribosomal subunit proteome > component psRPL3
Species: Secale cereale
Database: MapMan bin assignment (PLAZA 5.0)
Identifier: 17.7.2.1.3
Parent bin: Protein biosynthesis > organelle machinery > plastidial ribosome > large ribosomal subunit proteome

Genes assigned to this bin (1):
- GWHGASIY030971
